Metabolic network bigg_iJN1463 of Pseudomonas putida (strain ATCC 47054 / DSM 6125 / CFBP 8728 / NCIMB 11950 / KT2440): one group of reactions.

- Ferrochelatase (FCLT): protoporphyrin IX + Fe(2+) => heme b + 2 H(+) [cytoplasm]. Genes: PP_0744

Group: Lyases: aTP-independent chelatases (EC 4.98)
